Gut microbiome atlas model msp_0162: Transport
Organism: unclassified Blautia (metagenomic species pangenome msp_0162)
160 reactions.
The model file names no subsystems; reactions are grouped by the subsystem or pathway that their identifiers have in BiGG, VMH, KEGG or MetaCyc, so a group may be only a fragment of its pathway.

- Cl- [boundary] ⇌ Cl- [cytosol]. t_Cl, no gene assigned.
- Sulfate [boundary] ⇌ Sulfate [cytosol]. t_Sulfate, no gene assigned.
- Cu2+ [boundary] ⇌ Cu2+ [cytosol]. t_Cu2+, no gene assigned.
- Mg [boundary] ⇌ Mg [cytosol]. t_Mg, no gene assigned.
- Ca2+ [boundary] ⇌ Ca2+ [cytosol]. t_Ca2+, no gene assigned.
- NH3 [boundary] ⇌ NH3 [cytosol]. t_NH3, no gene assigned.
- H2O [boundary] ⇌ H2O [cytosol]. t_H2O, no gene assigned.
- Biomass [boundary] ⇌ Biomass [cytosol]. t_Biomass, no gene assigned.
- Butyrate [boundary] ⇌ Butyrate [cytosol]. t_Butyrate, no gene assigned.
- D-Lactate [boundary] ⇌ D-Lactate [cytosol]. t_D-Lactate, no gene assigned.
- Ethanol [boundary] ⇌ Ethanol [cytosol]. t_Ethanol, no gene assigned.
- Formate [boundary] ⇌ Formate [cytosol]. t_Formate, no gene assigned.
- H2 [boundary] ⇌ H2 [cytosol]. t_H2, no gene assigned.
- L-Lactate [boundary] ⇌ L-Lactate [cytosol]. t_L-Lactate, no gene assigned.
- Nitrite [boundary] ⇌ Nitrite [cytosol]. t_Nitrite, no gene assigned.
- Phosphate [boundary] ⇌ Phosphate [cytosol]. t_Phosphate, no gene assigned.
- Propionate [boundary] ⇌ Propionate [cytosol]. t_Propionate, no gene assigned.
- O2 [boundary] ⇌ O2 [cytosol]. t_O2, no gene assigned.
- D-Glucose [boundary] ⇌ D-Glucose [cytosol]. t_D-Glucose, no gene assigned.
- CO2 [boundary] ⇌ CO2 [cytosol]. t_CO2, no gene assigned.
- Acetate [boundary] ⇌ Acetate [cytosol]. t_Acetate, no gene assigned.
- Succinate [boundary] ⇌ Succinate [cytosol]. t_Succinate, no gene assigned.
- (S,S)-2,3-Butanediol [boundary] ⇌ (S,S)-2,3-Butanediol [cytosol]. t_(S,S)-2,3-Butanediol, no gene assigned.
- H2S [boundary] ⇌ H2S [cytosol]. t_H2S, no gene assigned.
- Fe2+ [boundary] ⇌ Fe2+ [cytosol]. t_Fe2, no gene assigned.
- fe3 [boundary] ⇌ fe3 [cytosol]. t_fe3, no gene assigned.
- Acetaldehyde [boundary] ⇌ Acetaldehyde [cytosol]. t_Acetaldehyde, no gene assigned.
- Adenosine [boundary] ⇌ Adenosine [cytosol]. t_Adenosine, no gene assigned.
- AMP [boundary] ⇌ AMP [cytosol]. t_AMP, no gene assigned.
- Amylotriose [boundary] ⇌ Amylotriose [cytosol]. t_Amylotriose, no gene assigned.
- BIOT [boundary] ⇌ BIOT [cytosol]. t_BIOT, no gene assigned.
- Choline [boundary] ⇌ Choline [cytosol]. t_Choline, no gene assigned.
- Cytidine [boundary] ⇌ Cytidine [cytosol]. t_Cytidine, no gene assigned.
- Cytosine [boundary] ⇌ Cytosine [cytosol]. t_Cytosine, no gene assigned.
- D-Alanine [boundary] ⇌ D-Alanine [cytosol]. t_DAlanine, no gene assigned.
- Deoxyadenosine [boundary] ⇌ Deoxyadenosine [cytosol]. t_Deoxyadenosine, no gene assigned.
- Deoxycytidine [boundary] ⇌ Deoxycytidine [cytosol]. t_Deoxycytidine, no gene assigned.
- Deoxyguanosine [boundary] ⇌ Deoxyguanosine [cytosol]. t_Deoxyguanosine, no gene assigned.
- Deoxyinosine [boundary] ⇌ Deoxyinosine [cytosol]. t_Deoxyinosine, no gene assigned.
- Deoxyuridine [boundary] ⇌ Deoxyuridine [cytosol]. t_Deoxyuridine, no gene assigned.
- D-Ribose [boundary] ⇌ D-Ribose [cytosol]. t_DRibose, no gene assigned.
- D-Serine [boundary] ⇌ D-Serine [cytosol]. t_DSerine, no gene assigned.
- Glycerol [boundary] ⇌ Glycerol [cytosol]. t_Glycerol, no gene assigned.
- GSH [boundary] ⇌ GSH [cytosol]. t_GSH, no gene assigned.
- Guanine [boundary] ⇌ Guanine [cytosol]. t_Guanine, no gene assigned.
- H2S2O3 [boundary] ⇌ H2S2O3 [cytosol]. t_H2S2O3, no gene assigned.
- Heme [boundary] ⇌ Heme [cytosol]. t_Heme, no gene assigned.
- Homocysteine [boundary] ⇌ Homocysteine [cytosol]. t_Homocysteine, no gene assigned.
- HYXN [boundary] ⇌ HYXN [cytosol]. t_HYXN, no gene assigned.
- Inosine [boundary] ⇌ Inosine [cytosol]. t_Inosine, no gene assigned.
- LACT [boundary] ⇌ LACT [cytosol]. t_LACT, no gene assigned.
- L-Alanine [boundary] ⇌ L-Alanine [cytosol]. t_LAlanine, no gene assigned.
- L-Arabinose [boundary] ⇌ L-Arabinose [cytosol]. t_LArabinose, no gene assigned.
- L-Arginine [boundary] ⇌ L-Arginine [cytosol]. t_LArginine, no gene assigned.
- L-Asparagine [boundary] ⇌ L-Asparagine [cytosol]. t_LAsparagine, no gene assigned.
- L-Aspartate [boundary] ⇌ L-Aspartate [cytosol]. t_LAspartate, no gene assigned.
- L-Cysteine [boundary] ⇌ L-Cysteine [cytosol]. t_LCysteine, no gene assigned.
- L-Glutamate [boundary] ⇌ L-Glutamate [cytosol]. t_LGlutamate, no gene assigned.
- L-Glutamine [boundary] ⇌ L-Glutamine [cytosol]. t_LGlutamine, no gene assigned.
- L-Histidine [boundary] ⇌ L-Histidine [cytosol]. t_LHistidine, no gene assigned.
- L-Inositol [boundary] ⇌ L-Inositol [cytosol]. t_LInositol, no gene assigned.
- L-Isoleucine [boundary] ⇌ L-Isoleucine [cytosol]. t_LIsoleucine, no gene assigned.
- L-Leucine [boundary] ⇌ L-Leucine [cytosol]. t_LLeucine, no gene assigned.
- L-Lysine [boundary] ⇌ L-Lysine [cytosol]. t_LLysine, no gene assigned.
- L-Methionine [boundary] ⇌ L-Methionine [cytosol]. t_LMethionine, no gene assigned.
- L-Phenylalanine [boundary] ⇌ L-Phenylalanine [cytosol]. t_LPhenylalanine, no gene assigned.
- L-Threonine [boundary] ⇌ L-Threonine [cytosol]. t_LThreonine, no gene assigned.
- L-Tryptophan [boundary] ⇌ L-Tryptophan [cytosol]. t_LTryptophan, no gene assigned.
- L-Tyrosine [boundary] ⇌ L-Tyrosine [cytosol]. t_LTyrosine, no gene assigned.
- L-Valine [boundary] ⇌ L-Valine [cytosol]. t_LValine, no gene assigned.
- Maltose [boundary] ⇌ Maltose [cytosol]. t_Maltose, no gene assigned.
- Niacin [boundary] ⇌ Niacin [cytosol]. t_Niacin, no gene assigned.
- Ornithine [boundary] ⇌ Ornithine [cytosol]. t_Ornithine, no gene assigned.
- PPi [boundary] ⇌ PPi [cytosol]. t_PPi, no gene assigned.
- Pyridoxol [boundary] ⇌ Pyridoxol [cytosol]. t_Pyridoxol, no gene assigned.
- XAN [boundary] ⇌ XAN [cytosol]. t_XAN, no gene assigned.
- (R)-3-Hydroxybutanoate [boundary] ⇌ (R)-3-Hydroxybutanoate [cytosol]. t_(R)3Hydroxybutanoate, no gene assigned.
- 5'-Deoxyadenosine [boundary] ⇌ 5'-Deoxyadenosine [cytosol]. t_5Deoxyadenosine, no gene assigned.
- Acetoacetate [boundary] ⇌ Acetoacetate [cytosol]. t_Acetoacetate, no gene assigned.
- BET [boundary] ⇌ BET [cytosol]. t_BET, no gene assigned.
- Calomide [boundary] ⇌ Calomide [cytosol]. t_Calomide, no gene assigned.
- Carnosine [boundary] ⇌ Carnosine [cytosol]. t_Carnosine, no gene assigned.
- Cbl [boundary] ⇌ Cbl [cytosol]. t_Cbl, no gene assigned.
- Citrate [boundary] ⇌ Citrate [cytosol]. t_Citrate, no gene assigned.
- Cys-Gly [boundary] ⇌ Cys-Gly [cytosol]. t_CysGly, no gene assigned.
- Glycine [boundary] ⇌ Glycine [cytosol]. t_Glycine, no gene assigned.
- Glycolaldehyde [boundary] ⇌ Glycolaldehyde [cytosol]. t_Glycolaldehyde, no gene assigned.
- L-Proline [boundary] ⇌ L-Proline [cytosol]. t_LProline, no gene assigned.
- Maltohexaose [boundary] ⇌ Maltohexaose [cytosol]. t_Maltohexaose, no gene assigned.
- Methanol [boundary] ⇌ Methanol [cytosol]. t_Methanol, no gene assigned.
- N-Acetyl-D-glucosamine [boundary] ⇌ N-Acetyl-D-glucosamine [cytosol]. t_NAcetylDglucosamine, no gene assigned.
- PM [boundary] ⇌ PM [cytosol]. t_PM, no gene assigned.
- Putrescine [boundary] ⇌ Putrescine [cytosol]. t_Putrescine, no gene assigned.
- Pyridoxal [boundary] ⇌ Pyridoxal [cytosol]. t_Pyridoxal, no gene assigned.
- Riboflavin [boundary] ⇌ Riboflavin [cytosol]. t_Riboflavin, no gene assigned.
- Sorbitol [boundary] ⇌ Sorbitol [cytosol]. t_Sorbitol, no gene assigned.
- Spermidine [boundary] ⇌ Spermidine [cytosol]. t_Spermidine, no gene assigned.
- Sucrose [boundary] ⇌ Sucrose [cytosol]. t_Sucrose, no gene assigned.
- Taurine [boundary] ⇌ Taurine [cytosol]. t_Taurine, no gene assigned.
- Thiamin [boundary] ⇌ Thiamin [cytosol]. t_Thiamin, no gene assigned.
- Thyminose [boundary] ⇌ Thyminose [cytosol]. t_Thyminose, no gene assigned.
- Uracil [boundary] ⇌ Uracil [cytosol]. t_Uracil, no gene assigned.
- Uridine [boundary] ⇌ Uridine [cytosol]. t_Uridine, no gene assigned.
- Mn2+ [boundary] ⇌ Mn2+ [cytosol]. t_Mn2+, no gene assigned.
- Fumarate [boundary] ⇌ Fumarate [cytosol]. t_Fumarate, no gene assigned.
- Oxidized glutathione [boundary] ⇌ Oxidized glutathione [cytosol]. t_Oxidized glutathione, no gene assigned.
- Adenine [boundary] ⇌ Adenine [cytosol]. t_Adenine, no gene assigned.
- Nicotinamide [boundary] ⇌ Nicotinamide [cytosol]. t_Nicotinamide, no gene assigned.
- Co2+ [boundary] ⇌ Co2+ [cytosol]. t_Co2+, no gene assigned.
- D-Arabinose [boundary] ⇌ D-Arabinose [cytosol]. t_D-Arabinose, no gene assigned.
- D-Glutamate [boundary] ⇌ D-Glutamate [cytosol]. t_D-Glutamate, no gene assigned.
- Chorismate [boundary] ⇌ Chorismate [cytosol]. t_Chorismate, no gene assigned.
- Folate [boundary] ⇌ Folate [cytosol]. t_Folate, no gene assigned.
- N-Acetyl-D-mannosamine [boundary] ⇌ N-Acetyl-D-mannosamine [cytosol]. t_N-Acetyl-D-mannosamine, no gene assigned.
- Siroheme [boundary] ⇌ Siroheme [cytosol]. t_Siroheme, no gene assigned.
- Selenate [boundary] ⇌ Selenate [cytosol]. t_Selenate, no gene assigned.
- Menaquinone 7 [boundary] ⇌ Menaquinone 7 [cytosol]. t_Menaquinone 7, no gene assigned.
- NADH [cytosol] + 5 H+ [cytosol] + Menaquinone 7 [cytosol] → NAD [cytosol] + mql7 [cytosol] + 4 H+ [extracellularC]. NADH dehydrogenase (menaquinone-7 & 4 protons) (EC 1.6.5.3), no gene assigned.
- NADH [cytosol] + 3 H+ [cytosol] + Menaquinone 7 [cytosol] → NAD [cytosol] + mql7 [cytosol] + 2 H+ [extracellularC]. NADH dehydrogenase (Menaquinone 7 & 2 protons), no gene assigned.
- 2-Demethylmenaquinone 8 [boundary] ⇌ 2-Demethylmenaquinone 8 [cytosol]. t_2-Demethylmenaquinone 8, no gene assigned.
- NADH [cytosol] + 2-Demethylmenaquinone 8 [cytosol] + H+ [extracellularC] → NAD [cytosol] + 2-Demethylmenaquinol 8 [cytosol]. NADH dehydrogenase (demethylmenaquinone-8 & 3 protons) (periplasm) (EC 1.6.5.3), no gene assigned.
- NADH [cytosol] + 3.8 H+ [cytosol] + 2-Demethylmenaquinone 8 [cytosol] → NAD [cytosol] + 2-Demethylmenaquinol 8 [cytosol] + 2.8 H+ [extracellularC]. NADH dehydrogenase (demethylmenaquinone-8 & 2.8 protons) (EC 1.6.5.3), no gene assigned.
- Menaquinone 8 [boundary] ⇌ Menaquinone 8 [cytosol]. t_Menaquinone 8, no gene assigned.
- NADH [cytosol] + 4 H+ [cytosol] + Menaquinone 8 [cytosol] → NAD [cytosol] + Menaquinol 8 [cytosol] + 3 H+ [extracellularC]. NADH dehydrogenase (menaquinone-8 & 3 protons) (periplasm) (EC 1.6.5.3), no gene assigned.
- NADH [cytosol] + 3 H+ [cytosol] + Menaquinone 8 [cytosol] → NAD [cytosol] + Menaquinol 8 [cytosol] + 2 H+ [extracellularC]. NADH dehydrogenase (menaquinone-8 & 2 protons) (EC 1.6.5.3), no gene assigned.
- Ubiquinone-8 [boundary] ⇌ Ubiquinone-8 [cytosol]. t_Ubiquinone-8, no gene assigned.
- 2-Oxobutyrate [boundary] ⇌ 2-Oxobutyrate [cytosol]. t_2-Oxobutyrate, no gene assigned.
- 3MOP [boundary] ⇌ 3MOP [cytosol]. t_3MOP, no gene assigned.
- Neu5Ac [boundary] ⇌ Neu5Ac [cytosol]. t_Neu5Ac, no gene assigned.
- Glycerol-3-phosphate [boundary] ⇌ Glycerol-3-phosphate [cytosol]. t_Glycerol-3-phosphate, no gene assigned.
- H+ [boundary] ⇌ H+ [cytosol]. t_H+, no gene assigned.
- indol [boundary] ⇌ indol [cytosol]. t_indol, no gene assigned.
- Nicotinamide ribonucleotide [boundary] ⇌ Nicotinamide ribonucleotide [cytosol]. t_Nicotinamide ribonucleotide, no gene assigned.
- PAN [boundary] ⇌ PAN [cytosol]. t_PAN, no gene assigned.
- Pyridoxal phosphate [boundary] ⇌ Pyridoxal phosphate [cytosol]. t_Pyridoxal phosphate, no gene assigned.
- Zn2+ [boundary] ⇌ Zn2+ [cytosol]. t_Zn2+, no gene assigned.
- 1,2-Diacyl-sn-glycerol dioctadecanoyl [boundary] ⇌ 1,2-Diacyl-sn-glycerol dioctadecanoyl [cytosol]. t_1,2-Diacyl-sn-glycerol dioctadecanoyl, no gene assigned.
- meso-2,6-Diaminopimelate [boundary] ⇌ meso-2,6-Diaminopimelate [cytosol]. t_meso-2,6-Diaminopimelate, no gene assigned.
- L-Serine [boundary] ⇌ L-Serine [cytosol]. t_L-Serine, no gene assigned.
- D-Fructose [boundary] ⇌ D-Fructose [cytosol]. t_D-Fructose, no gene assigned.
- D-Mannose [boundary] ⇌ D-Mannose [cytosol]. t_D-Mannose, no gene assigned.
- L-Rhamnose [boundary] ⇌ L-Rhamnose [cytosol]. t_L-Rhamnose, no gene assigned.
- beta D-Galactose [boundary] ⇌ beta D-Galactose [cytosol]. t_beta D-Galactose, no gene assigned.
- L-Fucose [boundary] ⇌ L-Fucose [cytosol]. t_L-Fucose, no gene assigned.
- Arabinan [boundary] ⇌ Arabinan [cytosol]. t_Arabinan, no gene assigned.
- Starch [boundary] ⇌ Starch [cytosol]. t_Starch, no gene assigned.
- octanoate [boundary] ⇌ octanoate [cytosol]. t_octanoate, no gene assigned.
- Melibiose [boundary] ⇌ Melibiose [cytosol]. t_Melibiose, no gene assigned.
- Linolenate [boundary] ⇌ Linolenate [cytosol]. t_Linolenate, no gene assigned.
- Amylose [boundary] ⇌ Amylose [cytosol]. t_Amylose, no gene assigned.
- Linoleate [boundary] ⇌ Linoleate [cytosol]. t_Linoleate, no gene assigned.
- Melitose [boundary] ⇌ Melitose [cytosol]. t_Raffinose_Melitose, no gene assigned.
- Isovaleric acid [boundary] ⇌ Isovaleric acid [cytosol]. t_Isovaleric_acid, no gene assigned.
- H2O2 [boundary] ⇌ H2O2 [cytosol]. t_H2O2, no gene assigned.
- NADH [cytosol] + 4 H+ [cytosol] + Ubiquinone-8 [cytosol] → NAD [cytosol] + Ubiquinol-8 [cytosol] + 3 H+ [extracellularC]. NADH dehydrogenase (ubiquinone-8 & 3 protons) (periplasm) (EC 1.6.5.3), no gene assigned.
- QH2 [cytosol] → Q [cytosol] + 2 H+ [extracellularC]. NADH:ubiquinone oxidoreductase (EC 1.6.5.3, 1.6.99.3), no gene assigned.
- NADH [cytosol] + 5 H+ [cytosol] + Ubiquinone-8 [cytosol] → NAD [cytosol] + Ubiquinol-8 [cytosol] + 4 H+ [extracellularC]. NADH dehydrogenase (ubiquinone-8 & 4 protons) (EC 1.6.5.3), no gene assigned.
- NADH [cytosol] + 5 H+ [cytosol] + methylmenaquinone 7 [cytosol] → NAD [cytosol] + methymenaquinol 7 [cytosol] + 4 H+ [extracellularC]. NADH dehydrogenase (methylmenaquinone-7 & 4 protons) (EC 1.6.5.3), no gene assigned.
- NADH [cytosol] + 4.5 H+ [cytosol] + Ubiquinone-8 [cytosol] → NAD [cytosol] + Ubiquinol-8 [cytosol] + 3.5 H+ [extracellularC]. NADH dehydrogenase (ubiquinone-8 & 3.5 protons) (EC 1.6.5.3), no gene assigned.
- Sulfite [boundary] ⇌ Sulfite [cytosol]. t_Sulfite, no gene assigned.